Phosphatidylethanolamine biosynthesis in Pelagibaculum spongiae

Class: Phospholipid metabolism. Proteins placed by automatic annotation (unreviewed entries).

Sub-pathway: phosphatidylethanolamine from CDP-diacylglycerol
Step 2 of 2: phosphatidylserine decarboxylase (EC 4.1.1.65). Genes: psd (DC094_14920, A0A2V1GVX8)
  a 1,2-diacyl-sn-glycero-3-phospho-L-serine + H(+) = a 1,2-diacyl-sn-glycero-3-phosphoethanolamine + CO2 [RHEA:20828]
